Protoheme biosynthesis in Aquisalinus flavus

Class: Porphyrin-containing compound metabolism. Proteins placed by automatic annotation (unreviewed entries).

Sub-pathway: protoheme from protoporphyrin-IX
Step 1 of 1: protoporphyrin ferrochelatase (EC 4.98.1.1); coproporphyrin ferrochelatase (EC 4.99.1.9). Genes: hemH (GCM10011342_24090, A0A8J2V3L9)
  heme b + 2 H(+) = protoporphyrin IX + Fe(2+) [RHEA:22584]
  Fe-coproporphyrin III + 2 H(+) = coproporphyrin III + Fe(2+) [RHEA:49572]
